Pathway: Valine, leucine and isoleucine biosynthesis - Serratia plymuthica AS9
KEGG pathway srr00290
Organism: Serratia plymuthica AS9 (Prokaryotes > Bacteria > Enterobacteria > Serratia)
Derived from the reference map by orthology, which does not show that the pathway is active here.
Class: Metabolism > Amino acid metabolism

## Valine/isoleucine biosynthesis, pyruvate => valine / 2-oxobutanoate => isoleucine (module M00019, complete in this genome)
Step 1: Pyruvate => (S)-2-Acetolactate. (S)-2-Acetolactate + CO2 <=> 2 Pyruvate (R00226, EC 2.2.1.6). Catalysed by acetolactate synthase I/II/III large subunit: SerAS9_0682, SerAS9_0668, SerAS9_3491, SerAS9_4162, SerAS9_3625, SerAS9_4853; acetolactate synthase I/III small subunit: SerAS9_0683, SerAS9_0667; acetolactate synthase II small subunit: SerAS9_4852.
Step 2: (S)-2-Acetolactate <=> 3-Hydroxy-3-methyl-2-oxobutanoic acid (R05071, EC 1.1.1.86). Catalysed by ketol-acid reductoisomerase: SerAS9_4846.
Step 3: 3-Hydroxy-3-methyl-2-oxobutanoic acid <=> (R)-2,3-Dihydroxy-3-methylbutanoate. (R)-2,3-Dihydroxy-3-methylbutanoate + NADP+ <=> 3-Hydroxy-3-methyl-2-oxobutanoic acid + NADPH + H+ (R04440, EC 1.1.1.86). Catalysed by ketol-acid reductoisomerase: SerAS9_4846.
Alternative to steps 2-3: (S)-2-Acetolactate => (R)-2,3-Dihydroxy-3-methylbutanoate. (R)-2,3-Dihydroxy-3-methylbutanoate + NADP+ <=> (S)-2-Acetolactate + NADPH + H+ (R04439, EC 1.1.1.86). Catalysed by ketol-acid reductoisomerase: SerAS9_4846.
Step 4: (R)-2,3-Dihydroxy-3-methylbutanoate => 3-Methyl-2-oxobutanoic acid. (R)-2,3-Dihydroxy-3-methylbutanoate <=> 3-Methyl-2-oxobutanoic acid + H2O (R04441, EC 4.2.1.9). Catalysed by dihydroxy-acid dehydratase: SerAS9_4302, SerAS9_4850.
Step 5: 3-Methyl-2-oxobutanoic acid => L-Valine. L-Valine + 2-Oxoglutarate <=> 3-Methyl-2-oxobutanoic acid + L-Glutamate (R01214, EC 2.6.1.42). Catalysed by branched-chain amino acid aminotransferase: SerAS9_4297, SerAS9_4851.
Step 6: New starting compound: 2-Oxobutanoate => (S)-2-Aceto-2-hydroxybutanoate. Pyruvate + 2-Oxobutanoate <=> (S)-2-Aceto-2-hydroxybutanoate + CO2 (R08648, EC 2.2.1.6). Catalysed by acetolactate synthase I/II/III large subunit: SerAS9_0682, SerAS9_0668, SerAS9_3491, SerAS9_4162, SerAS9_3625, SerAS9_4853; acetolactate synthase I/III small subunit: SerAS9_0683, SerAS9_0667; acetolactate synthase II small subunit: SerAS9_4852.
Step 7: (S)-2-Aceto-2-hydroxybutanoate <=> (R)-3-Hydroxy-3-methyl-2-oxopentanoate (R05069, EC 1.1.1.86). Catalysed by ketol-acid reductoisomerase: SerAS9_4846.
Step 8: (R)-3-Hydroxy-3-methyl-2-oxopentanoate <=> (R)-2,3-Dihydroxy-3-methylpentanoate. (R)-2,3-Dihydroxy-3-methylpentanoate + NADP+ <=> (R)-3-Hydroxy-3-methyl-2-oxopentanoate + NADPH + H+ (R05068, EC 1.1.1.86). Catalysed by ketol-acid reductoisomerase: SerAS9_4846.
Step 9: (R)-2,3-Dihydroxy-3-methylpentanoate => (S)-3-Methyl-2-oxopentanoic acid. (R)-2,3-Dihydroxy-3-methylpentanoate <=> (S)-3-Methyl-2-oxopentanoic acid + H2O (R05070, EC 4.2.1.9). Catalysed by dihydroxy-acid dehydratase: SerAS9_4302, SerAS9_4850.
Step 10: (S)-3-Methyl-2-oxopentanoic acid => L-Isoleucine. L-Isoleucine + 2-Oxoglutarate <=> (S)-3-Methyl-2-oxopentanoic acid + L-Glutamate (R02199, EC 2.6.1.42). Catalysed by branched-chain amino acid aminotransferase: SerAS9_4297, SerAS9_4851.

## Leucine biosynthesis, 2-oxoisovalerate => 2-oxoisocaproate (module M00432, complete in this genome)
Step 1: 3-Methyl-2-oxobutanoic acid + Acetyl-CoA => alpha-Isopropylmalate. alpha-Isopropylmalate + CoA <=> Acetyl-CoA + 3-Methyl-2-oxobutanoic acid + H2O (R01213, EC 2.3.3.13). Catalysed by 2-isopropylmalate synthase: SerAS9_0679, SerAS9_1820.
Step 2: alpha-Isopropylmalate <=> (2R,3S)-3-Isopropylmalate. alpha-Isopropylmalate <=> 2-Isopropylmaleate + H2O (R03968, EC 4.2.1.33). Catalysed by 3-isopropylmalate/(R)-2-methylmalate dehydratase large subunit: SerAS9_0677; 3-isopropylmalate/(R)-2-methylmalate dehydratase small subunit: SerAS9_0676. Then: (2R,3S)-3-Isopropylmalate <=> 2-Isopropylmaleate + H2O (R04001, EC 4.2.1.33). Catalysed by 3-isopropylmalate/(R)-2-methylmalate dehydratase large subunit: SerAS9_0677; 3-isopropylmalate/(R)-2-methylmalate dehydratase small subunit: SerAS9_0676.
Step 3: (2R,3S)-3-Isopropylmalate => 4-Methyl-2-oxopentanoate. (2R,3S)-3-Isopropylmalate + NAD+ <=> (2S)-2-Isopropyl-3-oxosuccinate + NADH + H+ (R04426, EC 1.1.1.85). Catalysed by 3-isopropylmalate dehydrogenase: SerAS9_0678. Then: 4-Methyl-2-oxopentanoate + CO2 <=> (2S)-2-Isopropyl-3-oxosuccinate (R01652). Non-enzymatic.

## Isoleucine biosynthesis, pyruvate => 2-oxobutanoate (module M00535, partly present)
Step 1: Pyruvate => (R)-2-Methylmalate. Reaction R07399. No gene is listed for this step.
Step 2: (R)-2-Methylmalate => 2-Methylmaleate. (R)-2-Methylmalate <=> 2-Methylmaleate + H2O (R03896, EC 4.2.1.35). Catalysed by 3-isopropylmalate/(R)-2-methylmalate dehydratase large subunit: SerAS9_0677; 3-isopropylmalate/(R)-2-methylmalate dehydratase small subunit: SerAS9_0676.
Step 3: 2-Methylmaleate => D-erythro-3-Methylmalate. 2-Methylmaleate + H2O <=> D-erythro-3-Methylmalate (R03898, EC 4.2.1.35). Catalysed by 3-isopropylmalate/(R)-2-methylmalate dehydratase large subunit: SerAS9_0677; 3-isopropylmalate/(R)-2-methylmalate dehydratase small subunit: SerAS9_0676.
Step 4: D-erythro-3-Methylmalate => 2-Oxobutanoate. 2-Oxobutanoate + CO2 + NADH + H+ <=> D-erythro-3-Methylmalate + NAD+ (R00994, EC 1.1.1.85). Catalysed by 3-isopropylmalate dehydrogenase: SerAS9_0678.

## Further reactions
L-Threonine => 2-Oxobutanoate. L-Threonine <=> 2-Oxobutanoate + Ammonia (R00996, EC 4.3.1.19). Catalysed by threonine dehydratase: SerAS9_0007, SerAS9_1611, SerAS9_4849.
3-Methyl-2-oxobutanoic acid <=> L-Valine. L-Valine + Pyruvate <=> 3-Methyl-2-oxobutanoic acid + L-Alanine (R01215, EC 2.6.1.66). Catalysed by valine--pyruvate aminotransferase: SerAS9_0013; alanine-synthesizing transaminase: SerAS9_3508.
L-Leucine <=> 4-Methyl-2-oxopentanoate. L-Leucine + 2-Oxoglutarate <=> 4-Methyl-2-oxopentanoate + L-Glutamate (R01090, EC 2.6.1.42). Catalysed by branched-chain amino acid aminotransferase: SerAS9_4297, SerAS9_4851.

## Modules complete in this genome
Valine/isoleucine biosynthesis, pyruvate => valine / 2-oxobutanoate => isoleucine (M00019)
Isoleucine biosynthesis, threonine => 2-oxobutanoate => isoleucine (M00570)
Leucine biosynthesis, 2-oxoisovalerate => 2-oxoisocaproate (M00432)
